One subsystem of AGORA2 Salmonella enterica subsp enterica serovar Typhimurium ATCC 14028, a genome-scale metabolic model of Salmonella enterica subsp enterica serovar Typhimurium ATCC 14028, version 2.01: 13 reactions and 11 genes.

1. Erythrose 4-phosphate dehydrogenase, EC 1.2.1.72
   D-Erythrose 4-phosphate + H2O + NAD+ <=> 4-Phospho-D-erythronate + 2 H+ + NADH  (cytosol)
   Genes: Salmonella_enterica_subsp_enterica_serovar_Typhimurium_ATCC_14028.fna.RAST.CDS.1363 or Salmonella_enterica_subsp_enterica_serovar_Typhimurium_ATCC_14028.fna.RAST.CDS.814

2. Erythronate 4-phosphate (4per) dehydrogenase, EC 1.1.1.290
   4-Phospho-D-erythronate + NAD+ <=> H+ + NADH + 2-Oxo-3-hydroxy-4-phosphobutanoate  (cytosol)
   Genes: Salmonella_enterica_subsp_enterica_serovar_Typhimurium_ATCC_14028.fna.RAST.CDS.2560

3. O-Phospho-4-hydroxy-L-threonine:2-oxoglutarate aminotransferase, EC 2.6.1.52
   L-glutamate + 2-Oxo-3-hydroxy-4-phosphobutanoate <=> 2-Oxoglutarate + O-Phospho-4-hydroxy-L-threonine  (cytosol)
   Genes: Salmonella_enterica_subsp_enterica_serovar_Typhimurium_ATCC_14028.fna.RAST.CDS.3132

4. 4-Hydroxy-L-threonine synthase, EC 4.2.3.1
   H2O + O-Phospho-4-hydroxy-L-threonine => 4-Hydroxy-L-threonine + phosphate  (cytosol)
   Genes: Salmonella_enterica_subsp_enterica_serovar_Typhimurium_ATCC_14028.fna.RAST.CDS.4108

5. NAD-dependent threonine 4-phosphate dehydrogenase, EC 1.1.1.262
   NAD+ + O-Phospho-4-hydroxy-L-threonine <=> 2-Amino-3-oxo-4-phosphonooxybutyrate + H+ + NADH  (cytosol)
   Genes: Salmonella_enterica_subsp_enterica_serovar_Typhimurium_ATCC_14028.fna.RAST.CDS.3935 or Salmonella_enterica_subsp_enterica_serovar_Typhimurium_ATCC_14028.fna.RAST.CDS.4015

6. pyridoxine 5-phosphate synthase, EC 2.6.99.2
   3-Amino-2-oxopropyl phosphate + 1-deoxy-D-xylulose 5-phosphate => 2 H2O + H+ + Pyridoxine 5-phosphate + phosphate  (cytosol)
   Genes: Salmonella_enterica_subsp_enterica_serovar_Typhimurium_ATCC_14028.fna.RAST.CDS.2775

7. Pyridoxine 5-Phosphate Oxidase, EC 1.4.3.5
   O2 + Pyridoxine 5-phosphate => Hydrogen peroxide + Pyridoxal 5-phosphate  (cytosol)
   Genes: Salmonella_enterica_subsp_enterica_serovar_Typhimurium_ATCC_14028.fna.RAST.CDS.1525

8. pyridoxine 5-phosphate oxidase (anaerboic, EC 1.4.3.5
   NAD+ + Pyridoxine 5-phosphate => H+ + NADH + Pyridoxal 5-phosphate  (cytosol)

9. Pyridoxine biosynthesis glutamine amidotransferase, EC 2.4.2.-
   Glyceraldehyde 3-phosphate + L-glutamine + D-ribulose 5-phosphate(2-) => L-glutamate + 3 H2O + H+ + phosphate + Pyridoxal 5-phosphate  (cytosol)

10. Pyridoxamine Kinase, EC 2.7.1.35
   ATP + Pyridoxamine => ADP + H+ + Pyridoxamine 5-phosphate  (cytosol)
   Genes: Salmonella_enterica_subsp_enterica_serovar_Typhimurium_ATCC_14028.fna.RAST.CDS.2626 or Salmonella_enterica_subsp_enterica_serovar_Typhimurium_ATCC_14028.fna.RAST.CDS.1527

11. Pyridoxamine 5-Phosphate Oxidase, EC 1.4.3.5
   H2O + O2 + Pyridoxamine 5-phosphate => Hydrogen peroxide + Ammonium + Pyridoxal 5-phosphate  (cytosol)
   Genes: Salmonella_enterica_subsp_enterica_serovar_Typhimurium_ATCC_14028.fna.RAST.CDS.1525

12. Pyridoxal Kinase, EC 2.7.1.35
   ATP + Pyridoxal => ADP + H+ + Pyridoxal 5-phosphate  (cytosol)
   Genes: Salmonella_enterica_subsp_enterica_serovar_Typhimurium_ATCC_14028.fna.RAST.CDS.2626 or Salmonella_enterica_subsp_enterica_serovar_Typhimurium_ATCC_14028.fna.RAST.CDS.1527

13. Pyridoxine Kinase, EC 2.7.1.35
   ATP + Pyridoxine => ADP + H+ + Pyridoxine 5-phosphate  (cytosol)
   Genes: Salmonella_enterica_subsp_enterica_serovar_Typhimurium_ATCC_14028.fna.RAST.CDS.1527 or Salmonella_enterica_subsp_enterica_serovar_Typhimurium_ATCC_14028.fna.RAST.CDS.2626

Genes: Salmonella_enterica_subsp_enterica_serovar_Typhimurium_ATCC_14028.fna.RAST.CDS.4108, Salmonella_enterica_subsp_enterica_serovar_Typhimurium_ATCC_14028.fna.RAST.CDS.1363, Salmonella_enterica_subsp_enterica_serovar_Typhimurium_ATCC_14028.fna.RAST.CDS.814, Salmonella_enterica_subsp_enterica_serovar_Typhimurium_ATCC_14028.fna.RAST.CDS.3132, Salmonella_enterica_subsp_enterica_serovar_Typhimurium_ATCC_14028.fna.RAST.CDS.1525, Salmonella_enterica_subsp_enterica_serovar_Typhimurium_ATCC_14028.fna.RAST.CDS.2775, Salmonella_enterica_subsp_enterica_serovar_Typhimurium_ATCC_14028.fna.RAST.CDS.2560, Salmonella_enterica_subsp_enterica_serovar_Typhimurium_ATCC_14028.fna.RAST.CDS.3935, Salmonella_enterica_subsp_enterica_serovar_Typhimurium_ATCC_14028.fna.RAST.CDS.4015, Salmonella_enterica_subsp_enterica_serovar_Typhimurium_ATCC_14028.fna.RAST.CDS.2626, Salmonella_enterica_subsp_enterica_serovar_Typhimurium_ATCC_14028.fna.RAST.CDS.1527

Subsystem: Vitamin B6 metabolism